Oxidative phosphorylation - Apium graveolens (celery)
KEGG pathway agrv00190
Organism: Apium graveolens (celery) (Eukaryotes > Plants > Eudicots > Parsley family)
The steps and any description are KEGG's general ones. This genome's genes are matched to them by orthology.
Only part of this genome's gene assignments is listed here.
Class: Metabolism > Energy metabolism

[Reactions]
  Succinate + Quinone => Fumarate + Hydroquinone. Quinone + Succinate <=> Hydroquinone + Fumarate (R02164, EC 1.3.5.1). Catalysed by succinate dehydrogenase (ubiquinone) cytochrome b560 subunit: 141677130.
  Ubiquinone + NADH + H+ => Ubiquinol + NAD+. Ubiquinone + NADH + H+ + 4 H+ <=> Ubiquinol + NAD+ + 4 H+ (R11945, EC 7.1.1.2). Catalysed by NADH-ubiquinone oxidoreductase chain 1: nad1 (68216281); NADH-ubiquinone oxidoreductase chain 3: nad3 (68216255), nad3 (68216396); NADH-ubiquinone oxidoreductase chain 4: 141680135, nad4 (68216241), nad4 (68216338); NADH-ubiquinone oxidoreductase chain 4L: nad4L (68216277); NADH-ubiquinone oxidoreductase chain 6: orf190a (68216266), nad6 (68216317); NADH dehydrogenase (ubiquinone) Fe-S protein 1: 141720452; NADH dehydrogenase (ubiquinone) Fe-S protein 2: nad7 (68216262), nad7 (68216389); NADH dehydrogenase (ubiquinone) Fe-S protein 3: nad9 (68216400); NADH dehydrogenase (ubiquinone) flavoprotein 1: 141671724; NADH dehydrogenase (ubiquinone) flavoprotein 2: 141708494; NAD(P)H-quinone oxidoreductase subunit 1: ndhA (39331431); NAD(P)H-quinone oxidoreductase subunit 3: ndhC (39331365); NAD(P)H-quinone oxidoreductase subunit 4: ndhD (39331426); NAD(P)H-quinone oxidoreductase subunit 4L: ndhE (39331428); NAD(P)H-quinone oxidoreductase subunit 5: ndhF (39331422); NAD(P)H-quinone oxidoreductase subunit 6: ndhG (39331429); NAD(P)H-quinone oxidoreductase subunit H: ndhH (39331432); NAD(P)H-quinone oxidoreductase subunit K: ndhK (39331364).

[Other genes on the map]
  cob (68216357): ubiquinol-cytochrome c reductase cytochrome b subunit [K00412]
  141666634: cytochrome b-c1 complex subunit 6-1, mitochondrial-like [K00416]
  141687456: cytochrome b-c1 complex subunit 6-1, mitochondrial [K00416]
  141710722: cytochrome b-c1 complex subunit 6-1, mitochondrial-like [K00416]
  atpI (39331336): F-type H+-transporting ATPase subunit a [K02108]
  141667166: F-type H+-transporting ATPase subunit b [K02109]
  atpF (39331334): F-type H+-transporting ATPase subunit b [K02109]
  atp8 (68216359): F-type H+-transporting ATPase subunit b [K02109]
  atpH (39331335): F-type H+-transporting ATPase subunit c [K02110]
  atpA (39331333): F-type H+/Na+-transporting ATPase subunit alpha [K02111; EC 7.1.2.2, 7.2.2.1]
  atpB (39331369): F-type H+/Na+-transporting ATPase subunit beta [K02112; EC 7.1.2.2, 7.2.2.1]
  atpE (39331368): F-type H+-transporting ATPase subunit epsilon [K02114]
  141671183: ATP synthase gamma chain, chloroplastic-like [K02115]
  atp9 (68216364): F-type H+-transporting ATPase subunit c [K02128]
  atp9 (68216381): F-type H+-transporting ATPase subunit c [K02128]
  atp1 (68216240): F-type H+-transporting ATPase subunit alpha [K02132]
  141707718: F-type H+-transporting ATPase subunit delta [K02134]
  141667612: F-type H+-transporting ATPase subunit epsilon [K02135]
  141724824: F-type H+-transporting ATPase subunit gamma [K02136]
  141697299: F-type H+-transporting ATPase subunit O [K02137]
  141707340: F-type H+-transporting ATPase subunit d [K02138]
  141668151: V-type H+-transporting ATPase subunit A [K02145; EC 7.1.2.2]
  141718127: V-type H+-transporting ATPase subunit d [K02146]
  141666969: V-type H+-transporting ATPase subunit B [K02147]
  141684394: V-type proton ATPase subunit C-like [K02148]
  141717412: V-type proton ATPase subunit C-like [K02148]
  141721831: V-type H+-transporting ATPase subunit D [K02149]
  141663781: V-type proton ATPase subunit E-like [K02150]
  141668295: V-type proton ATPase subunit E-like [K02150]
  141677274: V-type proton ATPase subunit E-like [K02150]
  141678920: V-type proton ATPase subunit E1-like [K02150]
  141693576: V-type proton ATPase subunit F [K02151]
  141667103: V-type proton ATPase subunit a3-like [K02154]
  141682889: V-type proton ATPase subunit a3-like [K02154]
  141697924: V-type proton ATPase subunit a1-like isoform X1 [K02154]
  141667269: V-type proton ATPase 16 kDa proteolipid subunit [K02155]
  cox1 (68216265): cytochrome c oxidase subunit 1 [K02256; EC 7.1.1.9]
  141702684: heme o synthase [K02257; EC 2.5.1.141]
  141659336: cytochrome c oxidase assembly protein subunit 11 [K02258]
  141711619: cytochrome c oxidase assembly protein subunit 17 [K02260]
  141678387: cytochrome c oxidase subunit 3 [K02262]
  cox3 (68216343): cytochrome c oxidase subunit 3 [K02262]
  141693541: uncharacterized protein LOC141693541 [K02267]
  141720916: uncharacterized protein LOC141720916 [K02267]
  141723326: NADH dehydrogenase [ubiquinone] iron-sulfur protein 4, mitochondrial-like [K03937]
  141677873: NADH dehydrogenase (ubiquinone) Fe-S protein 5 [K03938]
  141721473: NADH dehydrogenase (ubiquinone) Fe-S protein 6 [K03939]
  141676835: NADH dehydrogenase (ubiquinone) 1 alpha subcomplex subunit 1 [K03945]
  141667907: NADH dehydrogenase (ubiquinone) 1 alpha subcomplex subunit 2 [K03946]
  141720975: NADH dehydrogenase (ubiquinone) 1 alpha subcomplex subunit 6 [K03950]
  141671971: NADH dehydrogenase (ubiquinone) 1 alpha subcomplex subunit 9 [K03953]
  141698338: acyl carrier protein 2, mitochondrial-like [K03955]
  141688872: NADH dehydrogenase (ubiquinone) 1 beta subcomplex subunit 7 [K03963]
  141686940: NADH dehydrogenase (ubiquinone) 1 beta subcomplex subunit 9 [K03965]
  141712149: NADH dehydrogenase (ubiquinone) 1 beta subcomplex subunit 10 [K03966]
  141708332: NADH dehydrogenase (ubiquinone) 1 alpha subcomplex subunit 12 [K11352]
  141677919: NADH dehydrogenase (ubiquinone) 1 alpha subcomplex subunit 13 [K11353]

[Modules complete in this genome]
  NADH dehydrogenase (ubiquinone) Fe-S protein/flavoprotein complex, mitochondria (M00143)
  NAD(P)H:quinone oxidoreductase, chloroplasts and cyanobacteria (M00145)
  Cytochrome bc1 complex respiratory unit (M00151)
  F-type ATPase, prokaryotes and chloroplasts (M00157)
